L-serine biosynthesis in Sylvietta virens

Class: Amino-acid biosynthesis. Proteins placed by automatic annotation (unreviewed entries).

Sub-pathway: L-serine from 3-phospho-D-glycerate
Step 1 of 3: phosphoglycerate dehydrogenase (EC 1.1.1.95). Genes: Phgdh (SYLVIR_R04357, A0A7L0LB17)
  (2R)-3-phosphoglycerate + NAD(+) = 3-phosphooxypyruvate + NADH + H(+) [RHEA:12641]
Step 2 of 3: phosphoserine transaminase (EC 2.6.1.52). Genes: Psat1 (SYLVIR_R12924, A0A7L0L200)
  O-phospho-L-serine + 2-oxoglutarate = 3-phosphooxypyruvate + L-glutamate [RHEA:14329]
Step 3 of 3: phosphoserine phosphatase (EC 3.1.3.3). Genes: Psph (SYLVIR_R12598, A0A7L0LAL8)
  O-phospho-L-serine + H2O = L-serine + phosphate [RHEA:21208]
  O-phospho-D-serine + H2O = D-serine + phosphate [RHEA:24873]
